# Glycolysis / Gluconeogenesis - Columba livia (rock pigeon)
KEGG pathway clv00010
Organism: Columba livia (rock pigeon) (Eukaryotes > Animals > Birds > other Neoaves)
Derived from the reference map by orthology, which does not show that the pathway is active here.
Class: Metabolism > Carbohydrate metabolism

## Reactions
- alpha-D-Glucose => alpha-D-Glucose 6-phosphate. ATP + alpha-D-Glucose <=> ADP + alpha-D-Glucose 6-phosphate (R01786, EC 2.7.1.1, 2.7.1.2). Catalysed by hexokinase: HK3 (102085614), HK1 (102088765), 102088949, 102090555; glucokinase: GCK (102084067).
- alpha-D-Glucose 6-phosphate <=> D-Fructose 6-phosphate (R13199, EC 5.3.1.9). Catalysed by glucose-6-phosphate isomerase: GPI (102084753).
- D-Fructose 6-phosphate => D-Fructose 1,6-bisphosphate. ATP + D-Fructose 6-phosphate <=> ADP + D-Fructose 1,6-bisphosphate (R00756, EC 2.7.1.11). Catalysed by 6-phosphofructokinase 1: PFKP (102088918), PFKL (102089809), PFKM (102092803).
- D-Fructose 1,6-bisphosphate <=> Glycerone phosphate + D-Glyceraldehyde 3-phosphate (R01068, EC 4.1.2.13). Catalysed by fructose-bisphosphate aldolase, class I: ALDOC (102090461).
- D-Fructose 1,6-bisphosphate => D-Fructose 6-phosphate. D-Fructose 1,6-bisphosphate + H2O <=> D-Fructose 6-phosphate + Orthophosphate (R00762, EC 3.1.3.11). Catalysed by fructose-1,6-bisphosphatase I: 102090122, FBP1 (102091816).
- beta-D-Glucose => beta-D-Glucose 6-phosphate. ATP + beta-D-Glucose <=> ADP + beta-D-Glucose 6-phosphate (R01600, EC 2.7.1.1, 2.7.1.2). Catalysed by hexokinase: HK3, HK1, 102088949, 102090555; glucokinase: GCK.
- alpha-D-Glucose 6-phosphate <=> beta-D-Glucose 6-phosphate (R02739, EC 5.3.1.9). Catalysed by glucose-6-phosphate isomerase: GPI.
- alpha-D-Glucose 6-phosphate <=> beta-D-Fructose 6-phosphate (R02740, EC 5.3.1.9). Catalysed by glucose-6-phosphate isomerase: GPI.

## Modules complete in this genome
- Glycolysis, core module involving three-carbon compounds (M00002)
- Gluconeogenesis, oxaloacetate => fructose-6P (M00003)
- Glycolysis (Embden-Meyerhof pathway), glucose => pyruvate (M00001)
- Pyruvate oxidation, pyruvate => acetyl-CoA (M00307)
